Pathway: Cobalamin transport and metabolism - Leisingera aquaemixtae
KEGG pathway laqu04980
Organism: Leisingera aquaemixtae (Prokaryotes > Bacteria > Alphaproteobacteria > Leisingera)
Derived from the reference map by orthology, which does not show that the pathway is active here.
Class: Organismal Systems > Digestive system

[Interactions and regulation (reference wiring, genes placed by orthology)]
* R2C4_16195 [MMAB] activates Cob(II)alamin by binding.
* Cobamide coenzyme activates scpA.
* Cobamide coenzyme binds meaB.
* meaB binds scpA.

[Genes]
* R2C4_16195: cob(I)yrinic acid a,c-diamide adenosyltransferase [K00798; EC 2.5.1.17]
* meaB (R2C4_12130): methylmalonyl Co-A mutase-associated GTPase MeaB [K07588; EC 3.6.5.-]
* scpA (R2C4_11235): methylmalonyl-CoA mutase [K01847; EC 5.4.99.2]
* bmt (R2C4_07490): betaine--homocysteine S-methyltransferase [K00548; EC 2.1.1.13]
* R2C4_08850: methyltetrahydrofolate cobalamin methyltransferase [K00548; EC 2.1.1.13]
